Coenzyme metabolism > iron-sulfur cluster assembly machinery > cytosolic CIA system > assembly phase
Tripterygium wilfordii, MapMan bin assignment (PLAZA 5.0)

Identifier: 7.11.3.1
Parent bin: Coenzyme metabolism > iron-sulfur cluster assembly machinery > cytosolic CIA system
Child terms with annotated genes: Coenzyme metabolism > iron-sulfur cluster assembly machinery > cytosolic CIA system > assembly phase > electron donor complex (3); Coenzyme metabolism > iron-sulfur cluster assembly machinery > cytosolic CIA system > assembly phase > scaffold protein (NBP35) (2)

Coenzyme metabolism > iron-sulfur cluster assembly machinery > cytosolic CIA system > assembly phase > electron donor complex (3):
- TWI77G0411
- TWI53G1744
- TWI74G0592

Coenzyme metabolism > iron-sulfur cluster assembly machinery > cytosolic CIA system > assembly phase > scaffold protein (NBP35) (2):
TWI18G0330 TWI36G1591
